Bacterial chemotaxis - Psychrobacillus psychrodurans
KEGG pathway ppsn02030
Organism: Psychrobacillus psychrodurans (Prokaryotes > Bacteria > Bacilli > Psychrobacillus)
The steps and any description are KEGG's general ones. This genome's genes are matched to them by orthology.
Class: Cellular Processes > Cell motility

Interactions and regulation (reference wiring, genes placed by orthology):
  ACQCPR_06580 [cheA] activates ACQCPR_06530 [cheY]/ACQCPR_09460 [cheY], ACQCPR_06575 [cheB] and ACQCPR_05545 [cheV] by phosphorylation.
  ACQCPR_06575 [cheB] activates and inhibits ACQCPR_01115 [mcp] group (ACQCPR_01115 [mcp], ACQCPR_01165 [mcp], ACQCPR_01230 [mcp], ACQCPR_02085 [mcp], ACQCPR_02650 [mcp], ACQCPR_03485 [mcp], ACQCPR_04585 [mcp], ACQCPR_04890 [mcp], ACQCPR_04895 [mcp], ACQCPR_04900 [mcp], ACQCPR_04960 [mcp], ACQCPR_08610 [mcp], ACQCPR_08830 [mcp], ACQCPR_09590 [mcp], ACQCPR_10090 [mcp], ACQCPR_12110 [mcp], ACQCPR_15380 [mcp], ACQCPR_15975 [mcp]) by demethylation.
  ACQCPR_01115 [mcp] group activates the complex of ACQCPR_06585 [cheW]/ACQCPR_09840 [cheW] + ACQCPR_06580 [cheA].
  ACQCPR_06530 [cheY]/ACQCPR_09460 [cheY] acts indirectly on the complex of fliY + fliM + fliG.
  ACQCPR_06530 [cheY]/ACQCPR_09460 [cheY] dissociates from ACQCPR_06590 [cheC].
  ACQCPR_06590 [cheC] binds ACQCPR_06595 [cheD].
  ACQCPR_06595 [cheD] activates ACQCPR_01115 [mcp] group.
  The complex of fliY + fliM + fliG acts indirectly on the complex of motA + motB.
  ACQCPR_02230 [cheR]/ACQCPR_07785 [cheR] activates and inhibits ACQCPR_01115 [mcp] group by methylation.
  ACQCPR_08055 [cheX] inhibits ACQCPR_06530 [cheY]/ACQCPR_09460 [cheY] by dephosphorylation.
  fliY inhibits ACQCPR_06530 [cheY]/ACQCPR_09460 [cheY] by dephosphorylation.
  D-Ribose activates ACQCPR_03785 [rbsB] group (ACQCPR_03785 [rbsB], ACQCPR_15890 [rbsB], ACQCPR_16535 [rbsB], ACQCPR_17045 [rbsB]).
  Dipeptide activates ACQCPR_15280 [dppA].

Genes:
  ACQCPR_01115: methyl-accepting chemotaxis protein [K03406]
  ACQCPR_01165: methyl-accepting chemotaxis protein [K03406]
  ACQCPR_01230: methyl-accepting chemotaxis protein [K03406]
  ACQCPR_02085: methyl-accepting chemotaxis protein [K03406]
  ACQCPR_02650: methyl-accepting chemotaxis protein [K03406]
  ACQCPR_03485: methyl-accepting chemotaxis protein [K03406]
  ACQCPR_04585: methyl-accepting chemotaxis protein [K03406]
  ACQCPR_04890: methyl-accepting chemotaxis protein [K03406]
  ACQCPR_04895: methyl-accepting chemotaxis protein [K03406]
  ACQCPR_04900: methyl-accepting chemotaxis protein [K03406]
  ACQCPR_04960: methyl-accepting chemotaxis protein [K03406]
  ACQCPR_08610: methyl-accepting chemotaxis protein [K03406]
  ACQCPR_08830: methyl-accepting chemotaxis protein [K03406]
  ACQCPR_09590: methyl-accepting chemotaxis protein [K03406]
  ACQCPR_10090: methyl-accepting chemotaxis protein [K03406]
  ACQCPR_12110: methyl-accepting chemotaxis protein [K03406]
  ACQCPR_15380: methyl-accepting chemotaxis protein [K03406]
  ACQCPR_15975: methyl-accepting chemotaxis protein [K03406]
  ACQCPR_03785: ABC transporter substrate-binding protein [K10439]
  ACQCPR_15890: substrate-binding domain-containing protein [K10439]
  ACQCPR_16535: substrate-binding domain-containing protein [K10439]
  ACQCPR_17045: substrate-binding domain-containing protein [K10439]
  ACQCPR_15280: ABC transporter substrate-binding protein [K12368]
  ACQCPR_06580: chemotaxis protein CheW [K03407; EC 2.7.13.3]
  ACQCPR_06585: chemotaxis protein CheW [K03408]
  ACQCPR_09840: chemotaxis protein CheW [K03408]
  ACQCPR_06530: response regulator [K03413]
  ACQCPR_09460: response regulator [K03413]
  ACQCPR_06590: chemotaxis protein CheC [K03410]
  ACQCPR_08055: chemotaxis protein CheX [K03409]
  ACQCPR_06575: protein-glutamate methylesterase/protein-glutamine glutaminase [K03412; EC 3.1.1.61, 3.5.1.44]
  ACQCPR_05545: chemotaxis protein [K03415]
  ACQCPR_06595: chemotaxis protein CheD [K03411; EC 3.5.1.44]
  ACQCPR_02230: CheR family methyltransferase [K00575; EC 2.1.1.80]
  ACQCPR_07785: CheR family methyltransferase [K00575; EC 2.1.1.80]
  fliG (ACQCPR_06465): (GenBank) flagellar motor switch protein FliG [K02410]
  fliM (ACQCPR_06520): (GenBank) flagellar motor switch protein FliM [K02416]
  fliY (ACQCPR_06525): (GenBank) flagellar motor switch phosphatase FliY [K02417]
  motA (ACQCPR_15440): (GenBank) flagellar motor stator protein MotA [K02556]
  motB (ACQCPR_15435): (GenBank) flagellar motor protein MotB [K02557]
